RNA biosynthesis > RNA polymerase II-dependent transcription > transcription co-activation > SAGA complex > component CHR5
Citrus clementina, MapMan bin assignment (PLAZA 5.0)

Identifier: 15.3.4.3.4
Parent bin: RNA biosynthesis > RNA polymerase II-dependent transcription > transcription co-activation > SAGA complex

Genes assigned to this bin (1):
- LOC18050545 (protein CHROMATIN REMODELING 5)
